Vesicle trafficking > endocytic trafficking > ESCRT-mediated sorting > ESCRT-III complex > associated component VPS46/CHMP1
Lonicera japonica, MapMan bin assignment (PLAZA 5.0)

Identifier: 22.4.1.3.5
Parent bin: Vesicle trafficking > endocytic trafficking > ESCRT-mediated sorting > ESCRT-III complex

Genes assigned to this bin (2):
- Lj5A50T64
- Lj9P516T96
